Riboflavin biosynthesis in Candidatus Nitrosopumilus koreensis AR1

Class: Cofactor biosynthesis. Proteins placed by automatic annotation (unreviewed entries).

Sub-pathway: 2-hydroxy-3-oxobutyl phosphate from D-ribulose 5-phosphate
Step 1 of 1: 3,4-dihydroxy-2-butanone-4-phosphate synthase (EC 4.1.99.12). Genes: NKOR_08795 (K0B9G3)
  D-ribulose 5-phosphate = (2S)-2-hydroxy-3-oxobutyl phosphate + formate + H(+) [RHEA:18457]

Sub-pathway: riboflavin from 2-hydroxy-3-oxobutyl phosphate and 5-amino-6-(D-ribitylamino)uracil
Step 1 of 2: 6,7-dimethyl-8-ribityllumazine synthase (EC 2.5.1.78). Genes: NKOR_08790 (K0B7X6)
  (2S)-2-hydroxy-3-oxobutyl phosphate + 5-amino-6-(D-ribitylamino)uracil = 6,7-dimethyl-8-(1-D-ribityl)lumazine + phosphate + 2 H2O + H(+) [RHEA:26152]

Not placed at a step:
Member: 2,5-diamino-6-(ribosylamino)-4(3H)-pyrimidinone 5'-phosphate reductase (EC 1.1.1.302). Genes: NKOR_08775 (K0BAY8)
  2,5-diamino-6-(1-D-ribitylamino)pyrimidin-4(3H)-one 5'-phosphate + NADP(+) = 2,5-diamino-6-(1-D-ribosylamino)pyrimidin-4(3H)-one 5'-phosphate + NADPH + H(+) [RHEA:27278]
  2,5-diamino-6-(1-D-ribitylamino)pyrimidin-4(3H)-one 5'-phosphate + NAD(+) = 2,5-diamino-6-(1-D-ribosylamino)pyrimidin-4(3H)-one 5'-phosphate + NADH + H(+) [RHEA:27274]
